L-phenylalanine degradation in Bradyrhizobium valentinum

Class: Amino-acid degradation. Proteins placed by automatic annotation (unreviewed entries).

Sub-pathway: acetoacetate and fumarate from L-phenylalanine
Step 4 of 6: homogentisate 1,2-dioxygenase (EC 1.13.11.5). Genes: hmgA (CP49_25780, A0A0R3KXC9)
  homogentisate + O2 = 4-maleylacetoacetate + H(+) [RHEA:15449]

Not placed at a step:
Other members. Genes: CP49_25880 (A0A0R3L554)
